EMBL GEMs Demequina flava NBRC 105854: Carbohydrates and related molecules
Organism: Demequina flava NBRC 105854
5 reactions and 1 gene.
The model file names no subsystems; reactions are grouped by the subsystem or pathway that their identifiers have in BiGG, VMH, KEGG or MetaCyc, so a group may be only a fragment of its pathway.

- L-Arabinose + H+ + NADPH <-> NADP+ + L Arabinitol in the cytosol. Arabinose reductase (EC 1.1.1.2, 1.1.1.21), encoded by WP_061961831.1.
- 2 Glyoxylate + H+ -> CO2 + 2 Hydroxy 3 oxopropanoate in the cytosol. Glyoxalate carboligase (EC 4.1.1.47), no gene assigned.
- (R)-Glycerate + NAD+ <-> H+ + NADH + 2 Hydroxy 3 oxopropanoate in the cytosol. 2 hydroxy 3 oxopropionate reductase  NAD (EC 1.1.1, 1.1.1.60), no gene assigned.
- 2-Methylcitrate <-> Methylisocitrate in the cytosol. Methyl cis aconitase, no gene assigned.
- Beta D glucose 6 phosphate <-> Beta D Glucose 1 phosphate in the cytosol. B phosphoglucomutase (EC 5.4.2.6), no gene assigned.